Pathway: Cysteine and methionine metabolism - Pseudomonas xantholysinigenes
KEGG pathway pxn00270
Organism: Pseudomonas xantholysinigenes (Prokaryotes > Bacteria > other Gammaproteobacteria > Pseudomonas)
Genes are placed on KEGG's reference pathway by orthology. The organism may not use every step.
Class: Metabolism > Amino acid metabolism

Cysteine and methionine are sulfur-containing amino acids. Cysteine is synthesized from serine through different pathways in different organism groups. In bacteria and plants, cysteine is converted from serine (via acetylserine) by transfer of hydrogen sulfide. In animals, methionine-derived homocysteine is used as sulfur source and its condensation product with serine (cystathionine) is converted to cysteine. Cysteine is metabolized to pyruvate in multiple routes. Methionine is an essential amino acid, which animals cannot synthesize. In bacteria and plants, methionine is synthesized from aspartate. S-Adenosylmethionine (SAM), synthesized from methionine and ATP, is a methyl group donor in many important transfer reactions including DNA methylation for regulation of gene expression. SAM may also be used to regenerate methionine in the methionine salvage pathway.

[Cysteine biosynthesis, serine => cysteine (module M00021, complete in this genome)]
(1) L-Serine <=> O-Acetyl-L-serine. L-Serine + Acetyl-CoA <=> O-Acetyl-L-serine + CoA (R00586, EC 2.3.1.30). Catalysed by serine O-acetyltransferase: cysE (HU772_020450), HU772_023940.
(2) O-Acetyl-L-serine + Hydrogen sulfide => L-Cysteine. O-Acetyl-L-serine + Hydrogen sulfide <=> L-Cysteine + Acetate (R00897, EC 2.5.1.47). Catalysed by cysteine synthase: cysK (HU772_017995).

[Methionine biosynthesis, aspartate => homoserine => methionine (module M00017, partly present)]
(1) L-Aspartate => 4-Phospho-L-aspartate. ATP + L-Aspartate <=> ADP + 4-Phospho-L-aspartate (R00480, EC 2.7.2.4). Catalysed by aspartate kinase: HU772_017450.
(2) 4-Phospho-L-aspartate => L-Aspartate 4-semialdehyde. L-Aspartate 4-semialdehyde + Orthophosphate + NADP+ <=> 4-Phospho-L-aspartate + NADPH + H+ (R02291, EC 1.2.1.11). Catalysed by aspartate-semialdehyde dehydrogenase: asd (HU772_007720).
(3) L-Aspartate 4-semialdehyde <=> L-Homoserine. L-Homoserine + NAD+ <=> L-Aspartate 4-semialdehyde + NADH + H+ (R01773, EC 1.1.1.3). Catalysed by homoserine dehydrogenase: HU772_019310. Alternatively: L-Homoserine + NADP+ <=> L-Aspartate 4-semialdehyde + NADPH + H+ (R01775, EC 1.1.1.3). Catalysed by homoserine dehydrogenase: HU772_019310.
(4) L-Homoserine <=> O-Succinyl-L-homoserine. Succinyl-CoA + L-Homoserine <=> CoA + O-Succinyl-L-homoserine (R01777, EC 2.3.1.46). Catalysed by homoserine O-acetyltransferase/O-succinyltransferase: HU772_023330.
(5) O-Succinyl-L-homoserine => L-Cystathionine. Reaction R03260. No gene is listed for this step.
(6) From the product of step 3: L-Homoserine => O-Phospho-L-homoserine. Reaction R01771. No gene is listed for this step.
(7) O-Phospho-L-homoserine => L-Cystathionine. Reaction R13363. No gene is listed for this step.
(8) L-Cystathionine => L-Homocysteine. Reaction R01286. No gene is listed for this step.
(9) L-Homocysteine => L-Methionine. 5-Methyltetrahydrofolate + L-Homocysteine <=> Tetrahydrofolate + L-Methionine (R00946, EC 2.1.1.13). Catalysed by 5-methyltetrahydrofolate--homocysteine methyltransferase: metH (HU772_015395). Alternatively: 5-Methyltetrahydropteroyltri-L-glutamate + L-Homocysteine <=> Tetrahydropteroyltri-L-glutamate + L-Methionine (R04405, EC 2.1.1.14). Catalysed by 5-methyltetrahydropteroyltriglutamate--homocysteine methyltransferase: metE (HU772_003960).

[Methionine degradation (module M00035, partly present)]
(1) L-Methionine => S-Adenosyl-L-methionine. Orthophosphate + Diphosphate + S-Adenosyl-L-methionine <=> ATP + L-Methionine + H2O (R00177, EC 2.5.1.6). Catalysed by S-adenosylmethionine synthetase: metK (HU772_022685).
(2) S-Adenosyl-L-methionine => S-Adenosyl-L-homocysteine. Reaction R04858. No gene is listed for this step.
(3) S-Adenosyl-L-homocysteine => L-Homocysteine. S-Adenosyl-L-homocysteine + H2O <=> Adenosine + L-Homocysteine (R00192, EC 3.13.2.1). Catalysed by adenosylhomocysteinase: ahcY (HU772_022730).
(4) L-Serine + L-Homocysteine => L-Cystathionine. Reaction R01290. No gene is listed for this step.

[Further reactions]
* 5'-Methylthioadenosine => S-Methyl-5-thio-D-ribose 1-phosphate. 5'-Methylthioadenosine + Orthophosphate <=> Adenine + S-Methyl-5-thio-D-ribose 1-phosphate (R01402, EC 2.4.2.28). Catalysed by purine-nucleoside/S-methyl-5'-thioadenosine phosphorylase / adenosine deaminase: pgeF (HU772_003840).
* S-Methyl-5-thio-D-ribose 1-phosphate <=> S-Methyl-5-thio-D-ribulose 1-phosphate (R04420, EC 5.3.1.23). Catalysed by methylthioribose-1-phosphate isomerase: mtnA (HU772_006775).
* 1,2-Dihydroxy-5-(methylthio)pent-1-en-3-one => 4-Methylthio-2-oxobutanoic acid. 1,2-Dihydroxy-5-(methylthio)pent-1-en-3-one + Oxygen <=> 4-Methylthio-2-oxobutanoic acid + Formate (R07364, EC 1.13.11.54). Catalysed by 1,2-dihydroxy-3-keto-5-methylthiopentene dioxygenase: HU772_007105.
* 4-Methylthio-2-oxobutanoic acid => L-Methionine. 4-Methylthio-2-oxobutanoic acid + L-Glutamate <=> L-Methionine + 2-Oxoglutarate (R07396, EC 2.6.1.57). Catalysed by aromatic-amino-acid transaminase: HU772_007615, HU772_014405.
* L-Cystathionine <=> L-Cysteine. L-Cystathionine + H2O <=> L-Cysteine + Ammonia + 2-Oxobutanoate (R01001, EC 4.4.1.1). Catalysed by cystathionine gamma-lyase: HU772_018130.
* L-Methionine => Methanethiol. L-Methionine + H2O <=> Methanethiol + Ammonia + 2-Oxobutanoate (R00654, EC 4.4.1.11). Catalysed by methionine-gamma-lyase: HU772_004520.
* Methanethiol => L-Methionine. O-Acetyl-L-homoserine + Methanethiol <=> L-Methionine + Acetate (R00651, EC 2.5.1.49). Catalysed by O-acetylhomoserine (thiol)-lyase: HU772_010825.
* 5'-Methylthioadenosine => 5'-S-Methyl-5'-thioinosine. 5'-Methylthioadenosine + H2O <=> 5'-S-Methyl-5'-thioinosine + Ammonia (R09660, EC 3.5.4.31). Catalysed by 5-methylthioadenosine/S-adenosylhomocysteine deaminase: HU772_006770.
* 1,2-Dihydroxy-5-(methylthio)pent-1-en-3-one => 3-(Methylthio)propanoate. 1,2-Dihydroxy-5-(methylthio)pent-1-en-3-one + Oxygen <=> 3-(Methylthio)propanoate + Formate + CO (R07363, EC 1.13.11.53). Catalysed by 1,2-dihydroxy-3-keto-5-methylthiopentene dioxygenase: HU772_007105.
* S-Inosyl-L-homocysteine => S-Adenosyl-L-homocysteine. S-Adenosyl-L-homocysteine + H2O <=> S-Inosyl-L-homocysteine + Ammonia (R00193, EC 3.5.4.28). Catalysed by 5-methylthioadenosine/S-adenosylhomocysteine deaminase: HU772_006770.
* L-Homoserine => O-Acetyl-L-homoserine. Acetyl-CoA + L-Homoserine <=> CoA + O-Acetyl-L-homoserine (R01776, EC 2.3.1.31). Catalysed by homoserine O-acetyltransferase/O-succinyltransferase: HU772_023330.
* O-Acetyl-L-homoserine => L-Homocysteine. O-Acetyl-L-homoserine + Hydrogen sulfide <=> L-Homocysteine + Acetate (R01287, EC 2.5.1.49). Catalysed by O-acetylhomoserine (thiol)-lyase: HU772_010825.
* O-Acetyl-L-homoserine => L-Homocysteine. O-Acetyl-L-homoserine + Thiosulfate + Thioredoxin + H+ <=> L-Homocysteine + Sulfite + Thioredoxin disulfide + Acetate (R02026). Catalysed by O-acetylhomoserine (thiol)-lyase: HU772_010825.
* 2-Oxobutanoate <=> (S)-2-Aminobutanoate. (S)-2-Aminobutanoate + 2-Oxoglutarate <=> 2-Oxobutanoate + L-Glutamate (R10991, EC 2.6.1.42). Catalysed by branched-chain amino acid aminotransferase: HU772_014175.
* (S)-2-Aminobutanoate => gamma-L-Glutamyl-L-2-aminobutyrate. ATP + L-Glutamate + (S)-2-Aminobutanoate <=> ADP + Orthophosphate + gamma-L-Glutamyl-L-2-aminobutyrate (R10993, EC 6.3.2.2). Catalysed by glutamate---cysteine ligase: gshA (HU772_001100).
* gamma-L-Glutamyl-L-2-aminobutyrate => Ophthalmate. ATP + gamma-L-Glutamyl-L-2-aminobutyrate + Glycine <=> ADP + Orthophosphate + Ophthalmate (R10994, EC 6.3.2.3). Catalysed by glutathione synthase: gshB (HU772_022815).
* O-Succinyl-L-homoserine => L-Homocysteine. O-Succinyl-L-homoserine + Hydrogen sulfide <=> L-Homocysteine + Succinate (R01288, EC 2.5.1.-). Catalysed by O-succinylhomoserine sulfhydrylase: HU772_007770, HU772_009520.
* L-Cysteine <=> Pyruvate. L-Cysteine + H2O <=> Hydrogen sulfide + Pyruvate + Ammonia (R00782, EC 4.4.1.1). Catalysed by cystathionine gamma-lyase: HU772_018130.
* 3-Sulfino-L-alanine => 3-Sulfinylpyruvate. 3-Sulfino-L-alanine + 2-Oxoglutarate <=> 3-Sulfinylpyruvate + L-Glutamate (R02619, EC 2.6.1.1). Catalysed by aspartate aminotransferase: HU772_017545.
* Mercaptopyruvate => Pyruvate. Mercaptopyruvate + Thioredoxin <=> Hydrogen sulfide + Pyruvate + Thioredoxin disulfide (R03105, EC 2.8.1.2). Catalysed by thiosulfate/3-mercaptopyruvate sulfurtransferase: rhdA (HU772_022375), HU772_023430.
* L-Cysteine <=> Mercaptopyruvate. L-Cysteine + 2-Oxoglutarate <=> Mercaptopyruvate + Glutamate (R00896, EC 2.6.1.1). Catalysed by aspartate aminotransferase: HU772_017545.
* L-Cysteate <=> 3-Sulfopyruvate. L-Cysteate + 2-Oxoglutarate <=> 3-Sulfopyruvate + L-Glutamate (R02433, EC 2.6.1.1). Catalysed by aspartate aminotransferase: HU772_017545.
* L-Cystine => Thiocysteine. L-Cystine + H2O <=> Pyruvate + Ammonia + Thiocysteine (R02408, EC 4.4.1.1). Catalysed by cystathionine gamma-lyase: HU772_018130.
* L-Serine => Dehydroalanine. L-Serine <=> Dehydroalanine + H2O (R00590, EC 4.3.1.17). Catalysed by L-serine dehydratase: HU772_013345, HU772_019885, HU772_001605; L-serine/L-threonine ammonia-lyase: HU772_015025.
* O-Phospho-L-serine <=> 3-Phosphonooxypyruvate. O-Phospho-L-serine + 2-Oxoglutarate <=> 3-Phosphonooxypyruvate + L-Glutamate (R04173, EC 2.6.1.52). Catalysed by phosphoserine aminotransferase: serC (HU772_006785).
* 3-Phosphonooxypyruvate <=> 3-Phospho-D-glycerate. 3-Phospho-D-glycerate + NAD+ <=> 3-Phosphonooxypyruvate + NADH + H+ (R01513, EC 1.1.1.95). Catalysed by D-3-phosphoglycerate dehydrogenase / 2-oxoglutarate reductase: serA (HU772_023635).
* O-Phospho-L-serine => L-Cysteine. O-Phospho-L-serine + Hydrogen sulfide <=> L-Cysteine + Orthophosphate (R07274, EC 2.5.1.47). Catalysed by cysteine synthase: cysK.
* 1-Aminocyclopropane-1-carboxylate => 2-Oxobutanoate. 1-Aminocyclopropane-1-carboxylate + H2O <=> 2-Oxobutanoate + Ammonia (R00997, EC 3.5.99.7). Catalysed by 1-aminocyclopropane-1-carboxylate deaminase: HU772_007835.
* O-Acetyl-L-serine => S-Sulfo-L-cysteine. O-Acetyl-L-serine + Thiosulfate <=> S-Sulfo-L-cysteine + Acetate (R03132, EC 2.5.1.144). Catalysed by S-sulfo-L-cysteine synthase (O-acetyl-L-serine-dependent): cysM (HU772_006195).
* L-Methionine S-oxide => L-Methionine. L-Methionine + Thioredoxin disulfide + H2O <=> L-Methionine S-oxide + Thioredoxin (R02025, EC 1.8.4.14). Catalysed by L-methionine (R)-S-oxide reductase: HU772_007350.

[Compounds on the reference map, across all species]
S-Adenosyl-L-methionine; S-Adenosyl-L-homocysteine; Pyruvate; L-Alanine; L-Aspartate; Glutathione; Sulfate; L-Serine; L-Methionine; Sulfite; L-Cysteine; 2-Oxobutanoate; L-Homocysteine; 5'-Methylthioadenosine; 3-Phospho-D-glycerate; L-Homoserine; Hydrogen sulfide; Methanethiol; L-Aspartate 4-semialdehyde; L-Cystine; L-Cysteate; 3-Sulfino-L-alanine; D-Cysteine; Mercaptopyruvate; O-Acetyl-L-serine; O-Phospho-L-serine; O-Acetyl-L-homoserine; O-Succinyl-L-homoserine; S-Adenosylmethioninamine; 4-Methylthio-2-oxobutanoic acid; 1-Aminocyclopropane-1-carboxylate; L-Homocystine; Thiocysteine; Dehydroalanine; L-Cystathionine; (S)-2-Aminobutanoate; L-Methionine S-oxide; 4-Phospho-L-aspartate; 5-Methylthio-D-ribose; N-Formylmethionine; 3-Phosphonooxypyruvate; S-Inosyl-L-homocysteine; S-Ribosyl-L-homocysteine; S-Methyl-5-thio-D-ribose 1-phosphate; S-Methyl-5-thio-D-ribulose 1-phosphate; Nicotianamine; Aminoacyl-L-methionine; S-Glutathionyl-L-cysteine; 3-Sulfinylpyruvate; 3-Sulfopyruvate; 3-Mercaptolactate; S-Sulfo-L-cysteine; Ethylene; 3-(Methylthio)propanoate; Sulfur dioxide; 1-Deoxy-D-xylulose 5-phosphate; HSO3-; (S)-3-Sulfolactate; (2R)-3-Sulfolactate; 1,2-Dihydroxy-5-(methylthio)pent-1-en-3-one; 2,3-Diketo-5-methylthiopentyl-1-phosphate; 2-Hydroxy-3-keto-5-methylthiopentenyl-1-phosphate; N-Acyl-L-homoserine lactone; 5'-S-Methyl-5'-thioinosine; gamma-L-Glutamyl-L-2-aminobutyrate; Ophthalmate; S-Methyl-1-thio-D-xylulose 5-phosphate

[Modules complete in this genome]
* Cysteine biosynthesis, serine => cysteine (M00021)

[Related pathways]
* Glycolysis / Gluconeogenesis; Alanine, aspartate and glutamate metabolism; Glycine, serine and threonine metabolism; Valine, leucine and isoleucine biosynthesis; Taurine and hypotaurine metabolism; Glutathione metabolism; Pyruvate metabolism; Propanoate metabolism; Pantothenate and CoA biosynthesis; Terpenoid backbone biosynthesis; Sulfur metabolism
